Organism: Novosphingobium resinovorum. Proteins placed by automatic annotation (unreviewed entries).

Member: molybdopterin synthase (EC 2.8.1.12). Genes: BES08_15755 (A0A1D8A7F3)
  2 [molybdopterin-synthase sulfur-carrier protein]-C-terminal-Gly-aminoethanethioate + cyclic pyranopterin phosphate + H2O = molybdopterin + 2 [molybdopterin-synthase sulfur-carrier protein]-C-terminal Gly-Gly + 2 H(+) [RHEA:26333]
Member: molybdopterin molybdotransferase (EC 2.10.1.1). Genes: BES08_18745 (A0A031K1I1), BES08_03220 (A0A1D8A199)
  adenylyl-molybdopterin + molybdate = Mo-molybdopterin + AMP + H(+) [RHEA:35047]
Member: GTP 3',8-cyclase (EC 4.1.99.22). Genes: moaA (BES08_15745, A0A1D8A7G1)
  GTP + AH2 + S-adenosyl-L-methionine = (8S)-3',8-cyclo-7,8-dihydroguanosine 5'-triphosphate + 5'-deoxyadenosine + L-methionine + A + H(+) [RHEA:49576]
Member: cyclic pyranopterin monophosphate synthase (EC 4.6.1.17). Genes: moaC (BES08_03225, A0A031K8G0)
  (8S)-3',8-cyclo-7,8-dihydroguanosine 5'-triphosphate = cyclic pyranopterin phosphate + diphosphate [RHEA:49580]
Other members. Genes: BES08_01960 (A0A1D8A0L7)

Pathway: molybdopterin biosynthesis (cofactor biosynthesis) in Novosphingobium resinovorum.
